Organism: Candidatus Woesearchaeota archaeon, genome GCA_020343615.1 (Other_Archaea); 4 of 10 orthologous groups of one pathway present.

- PorA, Pyruvate:ferredoxin oxidoreductase or related 2-oxoacid:ferredoxin oxidoreductase, alpha subunit (COG0674; EC 1.2.7.1): JSW73_05760 (UCD04008.1, 378 aa)
- PorB, Pyruvate:ferredoxin oxidoreductase or related 2-oxoacid:ferredoxin oxidoreductase, beta subunit (COG1013; EC 1.2.7.1): JSW73_05755 (UCD04007.1, 300 aa)
- PorG, Pyruvate:ferredoxin oxidoreductase or related 2-oxoacid:ferredoxin oxidoreductase, gamma subunit (COG1014; EC 1.2.7.1): JSW73_05780 (UCD04012.1, 176 aa)
- PorD, Pyruvate:ferredoxin oxidoreductase or related 2-oxoacid:ferredoxin oxidoreductase, delta subunit (COG1144; EC 1.2.7.1): JSW73_05770 (UCD04010.1, 84 aa)
Not found in this genome: AcoB (COG0022), AceF (COG0508), AcoA (COG1071), PflD (COG1882), AceE (COG2609), PDC1 (COG3961)

Pathway or system: Pyruvate oxidation.
